One carbon pool by folate - Mariniblastus fucicola
KEGG pathway mff00670
Organism: Mariniblastus fucicola (Prokaryotes > Bacteria > Planctomycetota > Mariniblastus)
Genes are placed on KEGG's reference pathway by orthology. The organism may not use every step.
Class: Metabolism > Metabolism of cofactors and vitamins

C1-unit interconversion, prokaryotes (module M00140, complete in this genome):
(1) Tetrahydrofolate <=> 5,10-Methylenetetrahydrofolate. 5,10-Methylenetetrahydrofolate + Glycine + H2O <=> Tetrahydrofolate + L-Serine (R00945, EC 2.1.2.1). Catalysed by glycine hydroxymethyltransferase: glyA (MFFC18_00280).
(2) 5,10-Methylenetetrahydrofolate <=> 5,10-Methenyltetrahydrofolate. 5,10-Methylenetetrahydrofolate + NADP+ <=> 5,10-Methenyltetrahydrofolate + NADPH (R01220, EC 1.5.1.5). Catalysed by methylenetetrahydrofolate/methylenetetrahydromethanopterin dehydrogenase (NADP+): mtdA (MFFC18_24480); methylenetetrahydrofolate dehydrogenase (NADP+) / methenyltetrahydrofolate cyclohydrolase: folD (MFFC18_01620).
(3) 5,10-Methenyltetrahydrofolate <=> 10-Formyltetrahydrofolate. 5,10-Methenyltetrahydrofolate + H2O <=> 10-Formyltetrahydrofolate + H+ (R01655, EC 3.5.4.9). Catalysed by methylenetetrahydrofolate dehydrogenase (NADP+) / methenyltetrahydrofolate cyclohydrolase: folD.
(4) 10-Formyltetrahydrofolate <=> Tetrahydrofolate. Tetrahydrofolate + Formate + ATP <=> ADP + Orthophosphate + 10-Formyltetrahydrofolate (R00943, EC 6.3.4.3). Catalysed by formate--tetrahydrofolate ligase: fhs (MFFC18_10910).

Further reactions:
- 5-Methyltetrahydrofolate <=> Tetrahydrofolate. 5-Methyltetrahydrofolate + L-Homocysteine <=> Tetrahydrofolate + L-Methionine (R00946, EC 2.1.1.13). Catalysed by 5-methyltetrahydrofolate--homocysteine methyltransferase: metH (MFFC18_40470).
- Tetrahydrofolate <=> 5,10-Methylenetetrahydrofolate. [Protein]-S8-aminomethyldihydrolipoyllysine + Tetrahydrofolate <=> Dihydrolipoylprotein + 5,10-Methylenetetrahydrofolate + Ammonia (R04125, EC 2.1.2.10). Catalysed by glycine cleavage system T protein (aminomethyltransferase): gcvT_1 (MFFC18_17680), gcvT_2 (MFFC18_37090).
- 5,10-Methylenetetrahydrofolate <=> Dihydrofolate. dUMP + 5,10-Methylenetetrahydrofolate <=> Dihydrofolate + dTMP (R02101, EC 2.1.1.45). Catalysed by thymidylate synthase: thyA2 (MFFC18_04400).
- Dihydrofolate <=> Tetrahydrofolate. Tetrahydrofolate + NAD+ <=> Dihydrofolate + NADH + H+ (R00936, EC 1.5.1.3). Catalysed by dihydrofolate reductase: dfrA (MFFC18_04410).
- Dihydrofolate <=> Tetrahydrofolate. Tetrahydrofolate + NADP+ <=> Dihydrofolate + NADPH + H+ (R00939, EC 1.5.1.3). Catalysed by dihydrofolate reductase: dfrA.
- 5,10-Methylenetetrahydrofolate => 5-Methyltetrahydrofolate. 5-Methyltetrahydrofolate + NAD+ <=> 5,10-Methylenetetrahydrofolate + NADH + H+ (R07168, EC 1.5.1.54). Catalysed by methylenetetrahydrofolate reductase (NADH): metF (MFFC18_50360).
- 5,10-Methenyltetrahydrofolate => Folinic acid. Folinic acid <=> 5,10-Methenyltetrahydrofolate + H2O (R02300, EC 2.1.2.10). Catalysed by glycine cleavage system T protein (aminomethyltransferase): gcvT_1, gcvT_2.
- 5,10-Methenyltetrahydrofolate => Tetrahydrofolate. 5'-Phosphoribosylglycinamide + 5,10-Methenyltetrahydrofolate + H2O <=> 5'-Phosphoribosyl-N-formylglycinamide + Tetrahydrofolate (R04326, EC 2.1.2.2). Catalysed by phosphoribosylglycinamide formyltransferase 1: purN (MFFC18_35880).
- 10-Formyltetrahydrofolate => Tetrahydrofolate. 10-Formyltetrahydrofolate + H2O <=> Formate + Tetrahydrofolate (R00944, EC 3.5.1.10). Catalysed by formyltetrahydrofolate deformylase: purU (MFFC18_37800).
- 10-Formyltetrahydrofolate => Tetrahydrofolate. L-Methionyl-tRNA + 10-Formyltetrahydrofolate <=> Tetrahydrofolate + N-Formylmethionyl-tRNA (R03940, EC 2.1.2.9). Catalysed by methionyl-tRNA formyltransferase: arnA (MFFC18_01590), fmt (MFFC18_00340).
- 10-Formyltetrahydrofolate <=> Tetrahydrofolate. 10-Formyltetrahydrofolate + 5'-Phosphoribosylglycinamide <=> Tetrahydrofolate + 5'-Phosphoribosyl-N-formylglycinamide (R04325, EC 2.1.2.2). Catalysed by phosphoribosylglycinamide formyltransferase 1: purN.
- 10-Formyltetrahydrofolate <=> Tetrahydrofolate. 10-Formyltetrahydrofolate + 1-(5'-Phosphoribosyl)-5-amino-4-imidazolecarboxamide <=> Tetrahydrofolate + 1-(5'-Phosphoribosyl)-5-formamido-4-imidazolecarboxamide (R04560, EC 2.1.2.3). Catalysed by phosphoribosylaminoimidazolecarboxamide formyltransferase / IMP cyclohydrolase: purH (MFFC18_24090).
- Folate => Tetrahydrofolate. Tetrahydrofolate + 2 NAD+ <=> Folate + 2 NADH + 2 H+ (R00937, EC 1.5.1.3). Catalysed by dihydrofolate reductase: dfrA.
- Folate => Tetrahydrofolate. Tetrahydrofolate + 2 NADP+ <=> Folate + 2 NADPH + 2 H+ (R00940, EC 1.5.1.3). Catalysed by dihydrofolate reductase: dfrA.
- Folate <=> Dihydrofolate. Dihydrofolate + NAD+ <=> Folate + NADH + H+ (R02235, EC 1.5.1.3). Catalysed by dihydrofolate reductase: dfrA.
- Folate <=> Dihydrofolate. Dihydrofolate + NADP+ <=> Folate + NADPH + H+ (R02236, EC 1.5.1.3). Catalysed by dihydrofolate reductase: dfrA.

Modules complete in this genome:
- C1-unit interconversion, prokaryotes (M00140)
- Glycine cleavage system (M00621)
